CHD chromatin remodelers

Organism: Rattus norvegicus
Source: Reactome R-RNO-9937848

Inferred computationally, by protein orthology, from the curated human pathway; names of forms and residue numbers follow that pathway's proteins.

References, PMID: 37190088, 20832723, 28096241, 21278251, 17350655, 38971208, 7739555, 38367868, 21623345, 18042460, 22575888, 38081975, 28512350, 25825869, 26895424, 28977666, 16372014, 10811623, 10021337, 34725129, 16263726, 19927129

Part of: ATP-dependent chromatin remodelers
Sub-pathways:
- CHD6, CHD7, CHD8, CHD9 subfamily
- CHD1 and CHD2 subfamily
- CHD3, CHD4, CHD5 subfamily

Participating genes (sub-pathways included) (102): A0A096MJV7, A0A8I5ZJ57, A0A8I5ZMW5, A0A8I5ZR44, A0A8I5ZYY0, A0A8I6A7P3, A0A8I6A8Y6, A0A8I6AFW8, A0A8I6AGQ8, Adnp, B2RZB7, B5DFB2, Cbx1, Cbx3, Cdc73, Cdk2ap1, Chd1, Chd2, Chd3, Chd4, Chd5, Chd6, Chd7, Chd8, Cherp, Ctcf, Ctnnb1, Ctr9, D3ZJ08, D3ZXP3, D4A033, Ddx42, Ddx46, Dhx15, Fam124b, Gatad2a, Gatad2b, H2ab2, H2ac1, H2ac10, H2ac18, H2ac4, H2aj, H2az2, H2bc1, H2bc4, H2bcl1, H3c10, H3f3b, H4c2, Hdac1, Hdac2, Hist1h2ai, Hist1h2bq, Hist3h2ba, Ikzf1, Ikzf3, Leo1, M0RBQ5, Mbd2, Mbd3, Mbd3l1, Mbd3l2, Mta1, Mta2, Mta3, Nr2c2, Nr2f2, Paf1, Phf5a, Phf6, Puf60, Pwwp2a, Rbbp7, Rbm17, Sf3a1, Sf3a2, Sf3a3, Sf3b1, Sf3b3, Sf3b4, Sf3b5, Skic8, Smndc1, Snrpa1, Snrpb, Snrpd3, Snrpepl2, Snrpf, Snrpg, Snrpn, Ssrp1, Sumo1, Tcf19, U2surp, Ube2i, Wdr5, Zfp532, Zfp592, Zfp687, Zfp827, Zmynd8